DNA replication - Methylobacterium phyllosphaerae
KEGG pathway mphy03030
Organism: Methylobacterium phyllosphaerae (Prokaryotes > Bacteria > Alphaproteobacteria > Methylobacterium)
The steps and any description are KEGG's general ones. This genome's genes are matched to them by orthology.
Class: Genetic Information Processing > Replication and repair

Genes
MCBMB27_00905: clustering-based subsystem [K02342; EC 2.7.7.7]
MCBMB27_02662: DNA polymerase III subunit epsilon [K02342; EC 2.7.7.7]
MCBMB27_03787: DNA polymerase III subunit epsilon [K02342; EC 2.7.7.7]
MCBMB27_04993: DNA polymerase III PolC-type [K02342; EC 2.7.7.7]
MCBMB27_05275: clustering-based subsystem [K02342; EC 2.7.7.7]
MCBMB27_01633: DNA polymerase III subunit alpha [K02337; EC 2.7.7.7]
MCBMB27_02555: DNA polymerase III subunit gamma/tau [K02343; EC 2.7.7.7]
MCBMB27_01155: DNA polymerase III subunit delta' [K02341; EC 2.7.7.7]
MCBMB27_03656: DNA Metabolism [K02340; EC 2.7.7.7]
MCBMB27_02521: hypothetical protein [K02339; EC 2.7.7.7]
MCBMB27_01849: DNA polymerase III subunit beta [K02338; EC 2.7.7.7]
MCBMB27_04718: replicative DNA helicase [K02314; EC 5.6.2.3]
MCBMB27_00153: DNA primase [K02316; EC 2.7.7.101]
MCBMB27_02609: single-stranded DNA-binding protein 1 [K03111]
MCBMB27_03221: TATA-binding protein-associated factor 2N [K03111]
MCBMB27_03833: ribonuclease H [K03469; EC 3.1.26.4]
MCBMB27_05251: ribonuclease H [K03469; EC 3.1.26.4]
MCBMB27_03155: ribonuclease HII [K03470; EC 3.1.26.4]
MCBMB27_03022: DNA polymerase I [K02335; EC 2.7.7.7]
MCBMB27_04994: DNA ligase [K01972; EC 6.5.1.2]
